Aminobenzoate degradation - Pseudonocardia petroleophila
KEGG pathway ppel00627
Organism: Pseudonocardia petroleophila (Prokaryotes > Bacteria > Actinomycetota > Pseudonocardia)
The steps and any description are KEGG's general ones. This genome's genes are matched to them by orthology.
Class: Metabolism > Xenobiotics biodegradation and metabolism

[Reactions]
  Benzoyl phosphate => Benzoate. Benzoyl phosphate + H2O <=> Benzoate + Orthophosphate (R01421, EC 3.6.1.7). Catalysed by acylphosphatase: H6H00_31255.
  4-Hydroxyphenylglyoxylate => 4-Hydroxybenzaldehyde. 4-Hydroxyphenylglyoxylate <=> 4-Hydroxybenzaldehyde + CO2 (R02672, EC 4.1.1.7). Catalysed by benzoylformate decarboxylase: H6H00_27075.
  alpha-Oxo-benzeneacetic acid => Benzaldehyde. alpha-Oxo-benzeneacetic acid <=> Benzaldehyde + CO2 (R01764, EC 4.1.1.7). Catalysed by benzoylformate decarboxylase: H6H00_27075.
  Phenol => 4-Hydroxybenzoate. 4-Hydroxybenzoate <=> Phenol + CO2 (R01238, EC 4.1.1.61). Catalysed by flavin prenyltransferase: H6H00_05625.
  Crotonoyl-CoA => (S)-3-Hydroxybutanoyl-CoA. (S)-3-Hydroxybutanoyl-CoA <=> Crotonoyl-CoA + H2O (R03026, EC 4.2.1.17). Catalysed by enoyl-CoA hydratase: H6H00_11735, H6H00_14235, H6H00_20220, H6H00_19090.
  Thiobenzamide => Thiobenzamide S-oxide. Thiobenzamide + Oxygen + NADPH + H+ <=> Thiobenzamide S-oxide + NADP+ + H2O (R07836, EC 1.14.13.-). Catalysed by monooxygenase: H6H00_00170.
  Thiobenzamide S-oxide => Thiobenzamide S,S-dioxide. Thiobenzamide S-oxide + NADPH + H+ + Oxygen <=> Thiobenzamide S,S-dioxide + NADP+ + H2O (R07837, EC 1.14.13.-). Catalysed by monooxygenase: H6H00_00170.
  Benzonitrile => Benzamide. Benzonitrile + H2O <=> Benzamide (R05596, EC 4.2.1.84). Catalysed by nitrile hydratase subunit alpha: nthA (H6H00_02620), H6H00_04905, nthA (H6H00_22255); nitrile hydratase subunit beta: nthB (H6H00_02615).
  Benzamide => Benzoate. Benzamide + H2O <=> Benzoate + Ammonia (R05590, EC 3.5.1.4). Catalysed by amidase: H6H00_02265, H6H00_02610, H6H00_07480, H6H00_08215, H6H00_15170, amiE (H6H00_26190).
  5,5'-Dehydrodivanillate => 2,2',3-Trihydroxy-3'-methoxy-5,5'-dicarboxybiphenyl. 5,5'-Dehydrodivanillate + Oxygen + NADPH + H+ <=> 2,2',3-Trihydroxy-3'-methoxy-5,5'-dicarboxybiphenyl + NADP+ + H2O + Formaldehyde (R09275). Catalysed by 5,5'-dehydrodivanillate O-demethylase oxygenase subunit: H6H00_29845, H6H00_29825.
